Organism: Panicum hallii
Source: MapMan bin assignment (PLAZA 5.0)

Genes assigned to this bin (18):
Pahal.1G367800, Pahal.2G353100, Pahal.3G004200, Pahal.3G011800, Pahal.3G093400, Pahal.3G237000, Pahal.3G300300, Pahal.3G393600, Pahal.3G499600, Pahal.3G499700, Pahal.3G515500, Pahal.5G113500, Pahal.6G015500, Pahal.6G015600, Pahal.6G297000, Pahal.8G005100, Pahal.8G012900, Pahal.9G024400

MapMan bin: Solute transport > carrier-mediated transport > CPA superfamily > CPA-2 family > proton:monovalent cation antiporter (CHX)
Identifier: 24.2.8.2.1
Parent bin: Solute transport > carrier-mediated transport > CPA superfamily > CPA-2 family
